# Peptidoglycan biosynthesis - Micrococcus terreus
KEGG pathway mteu00550
Organism: Micrococcus terreus (Prokaryotes > Bacteria > Actinomycetota > Micrococcus)
Genes are placed on KEGG's reference pathway by orthology. The organism may not use every step.
Class: Metabolism > Glycan biosynthesis and metabolism

## Reactions
  UDP-N-acetyl-alpha-D-glucosamine => UDP-N-acetyl-3-(1-carboxyvinyl)-D-glucosamine. Phosphoenolpyruvate + UDP-N-acetyl-alpha-D-glucosamine <=> UDP-N-acetyl-3-(1-carboxyvinyl)-D-glucosamine + Orthophosphate (R00660, EC 2.5.1.7). Catalysed by UDP-N-acetylglucosamine 1-carboxyvinyltransferase: murA (R3I42_02245).
  UDP-N-acetyl-3-(1-carboxyvinyl)-D-glucosamine => UDP-N-acetylmuramate. UDP-N-acetylmuramate + NAD+ <=> UDP-N-acetyl-3-(1-carboxyvinyl)-D-glucosamine + NADH + H+ (R03191, EC 1.3.1.98). Catalysed by UDP-N-acetylmuramate dehydrogenase: R3I42_07670.
  UDP-N-acetylmuramate => UDP-N-acetylmuramoyl-L-alanine. ATP + UDP-N-acetylmuramate + L-Alanine <=> ADP + Orthophosphate + UDP-N-acetylmuramoyl-L-alanine (R03193, EC 6.3.2.8). Catalysed by UDP-N-acetylmuramate--alanine ligase: murC (R3I42_05095).
  UDP-N-acetylmuramoyl-L-alanine => UDP-N-acetylmuramoyl-L-alanyl-D-glutamate. ATP + UDP-N-acetylmuramoyl-L-alanine + D-Glutamate <=> ADP + Orthophosphate + UDP-N-acetylmuramoyl-L-alanyl-D-glutamate (R02783, EC 6.3.2.9). Catalysed by UDP-N-acetylmuramoylalanine--D-glutamate ligase: murD (R3I42_05110).
  UDP-N-acetylmuramoyl-L-alanyl-gamma-D-glutamyl-L-lysine + D-Alanyl-D-alanine => UDPMurNAc(oyl-L-Ala-D-gamma-Glu-L-Lys-D-Ala-D-Ala). ATP + UDP-N-acetylmuramoyl-L-alanyl-gamma-D-glutamyl-L-lysine + D-Alanyl-D-alanine <=> ADP + Orthophosphate + UDPMurNAc(oyl-L-Ala-D-gamma-Glu-L-Lys-D-Ala-D-Ala) (R04573, EC 6.3.2.10). Catalysed by UDP-N-acetylmuramoyl-tripeptide--D-alanyl-D-alanine ligase: murF (R3I42_05120).
  UDPMurNAc(oyl-L-Ala-D-gamma-Glu-L-Lys-D-Ala-D-Ala) + di-trans,poly-cis-Undecaprenyl phosphate => MurAc(oyl-L-Ala-D-gamma-Glu-L-Lys-D-Ala-D-Ala)-diphospho-undecaprenol. UDPMurNAc(oyl-L-Ala-D-gamma-Glu-L-Lys-D-Ala-D-Ala) + di-trans,poly-cis-Undecaprenyl phosphate <=> UMP + MurAc(oyl-L-Ala-D-gamma-Glu-L-Lys-D-Ala-D-Ala)-diphospho-undecaprenol (R05629, EC 2.7.8.13). Catalysed by phospho-N-acetylmuramoyl-pentapeptide-transferase: mraY (R3I42_05115).
  MurAc(oyl-L-Ala-D-gamma-Glu-L-Lys-D-Ala-D-Ala)-diphospho-undecaprenol => Undecaprenyl-diphospho-N-acetylmuramoyl-(N-acetylglucosamine)-L-alanyl-gamma-D-glutamyl-L-lysyl-D-alanyl-D-alanine. MurAc(oyl-L-Ala-D-gamma-Glu-L-Lys-D-Ala-D-Ala)-diphospho-undecaprenol + UDP-N-acetyl-alpha-D-glucosamine <=> Undecaprenyl-diphospho-N-acetylmuramoyl-(N-acetylglucosamine)-L-alanyl-gamma-D-glutamyl-L-lysyl-D-alanyl-D-alanine + UDP (R05662, EC 2.4.1.227). Catalysed by UDP-N-acetylglucosamine--N-acetylmuramyl-(pentapeptide) pyrophosphoryl-undecaprenol N-acetylglucosamine transferase: murG (R3I42_05100).
  UDP-N-acetylmuramoyl-L-alanyl-D-glutamate => UDP-N-acetylmuramoyl-L-alanyl-gamma-D-glutamyl-meso-2,6-diaminopimelate. ATP + UDP-N-acetylmuramoyl-L-alanyl-D-glutamate + meso-2,6-Diaminoheptanedioate <=> ADP + Orthophosphate + UDP-N-acetylmuramoyl-L-alanyl-gamma-D-glutamyl-meso-2,6-diaminopimelate (R02788, EC 6.3.2.13). Catalysed by UDP-N-acetylmuramoyl-L-alanyl-D-glutamate--2,6-diaminopimelate ligase: R3I42_05125.
  UDP-N-acetylmuramoyl-L-alanyl-gamma-D-glutamyl-meso-2,6-diaminopimelate + D-Alanyl-D-alanine => UDP-N-acetylmuramoyl-L-alanyl-D-glutamyl-6-carboxy-L-lysyl-D-alanyl-D-alanine. ATP + UDP-N-acetylmuramoyl-L-alanyl-gamma-D-glutamyl-meso-2,6-diaminopimelate + D-Alanyl-D-alanine <=> ADP + Orthophosphate + UDP-N-acetylmuramoyl-L-alanyl-D-glutamyl-6-carboxy-L-lysyl-D-alanyl-D-alanine (R04617, EC 6.3.2.10). Catalysed by UDP-N-acetylmuramoyl-tripeptide--D-alanyl-D-alanine ligase: murF.
  UDP-N-acetylmuramoyl-L-alanyl-D-glutamyl-6-carboxy-L-lysyl-D-alanyl-D-alanine + di-trans,poly-cis-Undecaprenyl phosphate => Undecaprenyl-diphospho-N-acetylmuramoyl-L-alanyl-D-glutamyl-meso-2,6-diaminopimeloyl-D-alanyl-D-alanine. UDP-N-acetylmuramoyl-L-alanyl-D-glutamyl-6-carboxy-L-lysyl-D-alanyl-D-alanine + di-trans,poly-cis-Undecaprenyl phosphate <=> UMP + Undecaprenyl-diphospho-N-acetylmuramoyl-L-alanyl-D-glutamyl-meso-2,6-diaminopimeloyl-D-alanyl-D-alanine (R05630, EC 2.7.8.13). Catalysed by phospho-N-acetylmuramoyl-pentapeptide-transferase: mraY.
  Undecaprenyl-diphospho-N-acetylmuramoyl-L-alanyl-D-glutamyl-meso-2,6-diaminopimeloyl-D-alanyl-D-alanine => Undecaprenyl-diphospho-N-acetylmuramoyl-(N-acetylglucosamine)-L-alanyl-D-glutamyl-meso-2,6-diaminopimeloyl-D-alanyl-D-alanine. Undecaprenyl-diphospho-N-acetylmuramoyl-L-alanyl-D-glutamyl-meso-2,6-diaminopimeloyl-D-alanyl-D-alanine + UDP-N-acetyl-alpha-D-glucosamine <=> Undecaprenyl-diphospho-N-acetylmuramoyl-(N-acetylglucosamine)-L-alanyl-D-glutamyl-meso-2,6-diaminopimeloyl-D-alanyl-D-alanine + UDP (R05032, EC 2.4.1.227). Catalysed by UDP-N-acetylglucosamine--N-acetylmuramyl-(pentapeptide) pyrophosphoryl-undecaprenol N-acetylglucosamine transferase: murG.
  UDP-N-acetyl-3-(1-carboxyvinyl)-D-glucosamine => UDP-N-acetylmuramate. UDP-N-acetylmuramate + NADP+ <=> UDP-N-acetyl-3-(1-carboxyvinyl)-D-glucosamine + NADPH + H+ (R03192, EC 1.3.1.98). Catalysed by UDP-N-acetylmuramate dehydrogenase: R3I42_07670.
  D-Alanine <=> D-Alanyl-D-alanine. ATP + 2 D-Alanine <=> ADP + Orthophosphate + D-Alanyl-D-alanine (R01150, EC 6.3.2.4). Catalysed by D-alanine-D-alanine ligase: R3I42_02260.
  trans,trans-Farnesyl diphosphate => di-trans,poly-cis-Undecaprenyl diphosphate. trans,trans-Farnesyl diphosphate + 8 Isopentenyl diphosphate <=> di-trans,poly-cis-Undecaprenyl diphosphate + 8 Diphosphate (R06447, EC 2.5.1.31). Catalysed by undecaprenyl diphosphate synthase: R3I42_04365.
  di-trans,poly-cis-Undecaprenyl diphosphate => di-trans,poly-cis-Undecaprenyl phosphate. di-trans,poly-cis-Undecaprenyl diphosphate + H2O <=> di-trans,poly-cis-Undecaprenyl phosphate + Orthophosphate (R05627, EC 3.6.1.27). Catalysed by undecaprenyl-diphosphatase: R3I42_03945.

## Other genes on the map
  R3I42_05130: penicillin-binding protein 2 [K03587; EC 3.4.16.4]
  R3I42_11210: penicillin-binding transpeptidase domain-containing protein [K05364]
  dacB (R3I42_11500): D-alanyl-D-alanine carboxypeptidase/D-alanyl-D-alanine-endopeptidase [K07259; EC 3.4.16.4, 3.4.21.-]
  R3I42_07205: M15 family metallopeptidase [K07260; EC 3.4.17.14]
  R3I42_08720: M15 family metallopeptidase [K07260; EC 3.4.17.14]
